# Biosynthesis of unsaturated fatty acids - Cyanobium gracile
KEGG pathway cgc01040
Organism: Cyanobium gracile (Prokaryotes > Bacteria > Cyanobacteriota > Cyanobium)
Projected from a reference pathway through KEGG orthologs, so not all of it need apply to this organism.
Class: Metabolism > Lipid metabolism

Reactions:
  Stearoyl-CoA => Oleoyl-CoA. Stearoyl-CoA + 2 Ferrocytochrome b5 + Oxygen + 2 H+ <=> Oleoyl-CoA + 2 Ferricytochrome b5 + 2 H2O (R02222, EC 1.14.19.1). Catalysed by stearoyl-CoA desaturase (Delta-9 desaturase): Cyagr_2849.
  Palmitoyl-CoA => Palmitoleoyl-CoA. Palmitoyl-CoA + 2 Ferrocytochrome b5 + Oxygen + 2 H+ <=> Palmitoleoyl-CoA + 2 Ferricytochrome b5 + 2 H2O (R12173, EC 1.14.19.1). Catalysed by stearoyl-CoA desaturase (Delta-9 desaturase): Cyagr_2849.
